# Oxidative phosphorylation - Bacillus arachidis
KEGG pathway bard00190
Organism: Bacillus arachidis (Prokaryotes > Bacteria > Bacilli > Bacillus)
Genes are placed on KEGG's reference pathway by orthology. The organism may not use every step.
Class: Metabolism > Energy metabolism

Reactions
- Succinate + Quinone => Fumarate + Hydroquinone. Quinone + Succinate <=> Hydroquinone + Fumarate (R02164, EC 1.3.5.1). Catalysed by succinate dehydrogenase flavoprotein subunit: sdhA (QRY57_22200); succinate dehydrogenase iron-sulfur subunit: sdhB (QRY57_22195); succinate dehydrogenase cytochrome b subunit: sdhC (QRY57_22205).
- Ubiquinone + NADH + H+ => Ubiquinol + NAD+. Ubiquinone + NADH + H+ + 4 H+ <=> Ubiquinol + NAD+ + 4 H+ (R11945, EC 7.1.1.2). Catalysed by NADH-quinone oxidoreductase subunit A: QRY57_26040; NADH-quinone oxidoreductase subunit B: nuoB (QRY57_26035); NADH-quinone oxidoreductase subunit C: QRY57_26030; NADH-quinone oxidoreductase subunit D: nuoD (QRY57_26025); NADH-quinone oxidoreductase subunit H: nuoH (QRY57_26020); NADH-quinone oxidoreductase subunit I: nuoI (QRY57_26015); NADH-quinone oxidoreductase subunit J: QRY57_26010; NADH-quinone oxidoreductase subunit K: nuoK (QRY57_26005); NADH-quinone oxidoreductase subunit L: nuoL (QRY57_26000); NADH-quinone oxidoreductase subunit M: QRY57_25995; NADH-quinone oxidoreductase subunit N: nuoN (QRY57_25990).

Other genes on the map
- QRY57_24930: NAD(P)/FAD-dependent oxidoreductase [K03885; EC 1.6.5.9]
- QRY57_24315: NAD(P)/FAD-dependent oxidoreductase [K03885; EC 1.6.5.9]
- qcrA (QRY57_09390): menaquinol-cytochrome c reductase iron-sulfur subunit [K03886; EC 7.1.1.8]
- qcrB (QRY57_09395): menaquinol-cytochrome c reductase cytochrome b subunit [K03887; EC 7.1.1.8]
- qcrC (QRY57_09400): menaquinol-cytochrome c reductase cytochrome b/c subunit [K03888; EC 7.1.1.8]
- cyoE (QRY57_19495): heme o synthase [K02257; EC 2.5.1.141]
- cyoE (QRY57_10240): heme o synthase [K02257; EC 2.5.1.141]
- ctaF (QRY57_19475): cytochrome c oxidase subunit IVB [K02277; EC 7.1.1.9]
- ctaE (QRY57_19480): cytochrome c oxidase subunit III [K02276; EC 7.1.1.9]
- ctaD (QRY57_19485): cytochrome c oxidase subunit I [K02274; EC 7.1.1.9]
- QRY57_09610: b(o/a)3-type cytochrome-c oxidase subunit 1 [K02274; EC 7.1.1.9]
- coxB (QRY57_19490): cytochrome c oxidase subunit II [K02275; EC 7.1.1.9]
- QRY57_09615: cytochrome c oxidase subunit II [K02275; EC 7.1.1.9]
- QRY57_19500: heme A synthase [K02259; EC 1.17.99.9]
- qoxD (QRY57_05290): cytochrome aa3 quinol oxidase subunit IV [K02829; EC 7.1.1.5]
- qoxC (QRY57_05295): cytochrome aa3 quinol oxidase subunit III [K02828; EC 7.1.1.5]
- qoxB (QRY57_05300): cytochrome aa3 quinol oxidase subunit I [K02827; EC 7.1.1.5]
- qoxA (QRY57_05305): cytochrome aa3 quinol oxidase subunit II [K02826; EC 7.1.1.5]
- cydA (QRY57_23660): cytochrome ubiquinol oxidase subunit I [K00425; EC 7.1.1.7]
- QRY57_25510: cytochrome ubiquinol oxidase subunit I [K00425; EC 7.1.1.7]
- QRY57_19670: cytochrome C oxidase assembly protein [K00426; EC 7.1.1.7]
- cydB (QRY57_23665): cytochrome d ubiquinol oxidase subunit II [K00426; EC 7.1.1.7]
- QRY57_25515: cytochrome d ubiquinol oxidase subunit II [K00426; EC 7.1.1.7]
- atpA (QRY57_26065): F0F1 ATP synthase subunit alpha [K02111; EC 7.1.2.2, 7.2.2.1]
- atpD (QRY57_26055): F0F1 ATP synthase subunit beta [K02112; EC 7.1.2.2, 7.2.2.1]
- atpG (QRY57_26060): F0F1 ATP synthase subunit gamma [K02115]
- QRY57_26070: F0F1 ATP synthase subunit delta [K02113]
- atpC (QRY57_26050): F0F1 ATP synthase subunit epsilon [K02114]
- atpB (QRY57_26085): F0F1 ATP synthase subunit A [K02108]
- atpF (QRY57_26075): F0F1 ATP synthase subunit B [K02109]
- atpE (QRY57_26080): F0F1 ATP synthase subunit C [K02110]
- ppaC (QRY57_14315): manganese-dependent inorganic pyrophosphatase [K15986; EC 3.6.1.1]
- ppaX (QRY57_25220): pyrophosphatase PpaX [K06019; EC 3.6.1.1]
- QRY57_19755: RNA degradosome polyphosphate kinase [K00937; EC 2.7.4.1]

Compounds on the reference map, across all species
H2O; ATP; NAD+; NADH; Oxygen; ADP; Orthophosphate; Diphosphate; Succinate; H+; Fumarate; Triphosphate

Modules complete in this genome
- Cytochrome bc1 complex respiratory unit (M00151)
- Cytochrome c oxidase, prokaryotes (M00155)
- Cytochrome aa3-600 menaquinol oxidase (M00416)
- F-type ATPase, prokaryotes and chloroplasts (M00157)
